Organism: Ploceus nigricollis. Proteins placed by automatic annotation (unreviewed entries).

Sub-pathway: protein N(6)-(lipoyl)lysine from lipoate
Step 2 of 2: lipoyl amidotransferase (EC 2.3.1.200). Genes: Lipt1 (PLONIG_R13002, A0A7L0YPF1)
  N(6)-[(R)-lipoyl]-L-lysyl-[glycine-cleavage complex H protein] + L-lysyl-[lipoyl-carrier protein] = L-lysyl-[glycine-cleavage complex H protein] + N(6)-[(R)-lipoyl]-L-lysyl-[lipoyl-carrier protein] [RHEA:16413]
  (R)-lipoyl-5'-AMP + L-lysyl-[lipoyl-carrier protein] = N(6)-[(R)-lipoyl]-L-lysyl-[lipoyl-carrier protein] + AMP + 2 H(+) [RHEA:20473]

Pathway: protein lipoylation via exogenous pathway (protein modification) in Ploceus nigricollis.
